Organism: Phocaeicola coprocola. Proteins placed by automatic annotation (unreviewed entries).

Member: glucuronate isomerase (EC 5.3.1.12). Genes: uxaC (DWY20_05665, A0A412GSX6)
  D-glucuronate = D-fructuronate [RHEA:13049]
  aldehydo-D-galacturonate = keto-D-tagaturonate [RHEA:27702]
Member: tagaturonate reductase (EC 1.1.1.58). Genes: uxaB (DWY20_05660, A0A412GSS7)
  D-altronate + NAD(+) = keto-D-tagaturonate + NADH + H(+) [RHEA:17813]

Pathway: pentose and glucuronate interconversion (carbohydrate metabolism) in Phocaeicola coprocola.
